MapMan bin: Solute transport > primary active transport > P-type ATPase superfamily > P2 family > P2B-type calcium cation-transporting ATPase (ACA)
Species: Eucalyptus grandis
Database: MapMan bin assignment (PLAZA 5.0)
Identifier: 24.1.2.2.2
Parent bin: Solute transport > primary active transport > P-type ATPase superfamily > P2 family

Genes assigned to this bin (41):
Eucgr.B01474 Eucgr.C00095 Eucgr.D01503 Eucgr.H00512 Eucgr.H00515 Eucgr.H00522 Eucgr.H00527 Eucgr.H04343 Eucgr.H04355 Eucgr.H04359 Eucgr.H04360 Eucgr.H04361 Eucgr.K02010 Eucgr.L00753 Eucgr.L01990 LOC104415435 LOC104415436 LOC104415437 LOC104415439 LOC104416211 LOC104416212 LOC104416215 LOC104416220 LOC104416222 LOC104417659
LOC104417661 LOC104417663 LOC104418446 LOC104424210 LOC104424212 LOC104425616 LOC104430540 LOC104430675 LOC104435908 LOC104437332 LOC104437449 LOC104445609 LOC104448064 LOC104450683 LOC104456347 LOC104456349
